Organism: Lotus japonicus
Source: MapMan bin assignment (MapMan store resource 543)

20S core particle (26):
lotjagi1g1v0157600, lotjagi1g1v0237700, lotjagi1g1v0264100, lotjagi1g1v0397200, lotjagi1g1v0445900, lotjagi1g1v0656000, lotjagi1g1v0767900, lotjagi1g1v0778500, lotjagi2g1v0125900, lotjagi2g1v0287000_lc, lotjagi2g1v0362800, lotjagi2g1v0410600, lotjagi2g1v0447800, lotjagi2g1v0452800, lotjagi3g1v0135900, lotjagi3g1v0198400, lotjagi3g1v0323300, lotjagi3g1v0433000, lotjagi3g1v0537400, lotjagi4g1v0130000, lotjagi5g1v0014300, lotjagi5g1v0246600, lotjagi5g1v0345600, lotjagi6g1v0082700, lotjagi6g1v0136800,
lotjagi6g1v0216900

19S regulatory particle (31):
lotjagi1g1v0798800, lotjagi5g1v0017400, lotjagi4g1v0439200, lotjagi1g1v0700400, lotjagi2g1v0297500, lotjagi3g1v0341600, lotjagi4g1v0129500, lotjagi4g1v0025800, lotjagi3g1v0466400, lotjagi6g1v0203400, lotjagi1g1v0485700, lotjagi1g1v0431400, lotjagi4g1v0224400, lotjagi3g1v0451200, lotjagi1g1v0397800, lotjagi6g1v0045000, lotjagi5g1v0025800, lotjagi1g1v0080300, lotjagi1g1v0770200, lotjagi3g1v0406600, lotjagi4g1v0405800, lotjagi2g1v0380200, lotjagi6g1v0070800, lotjagi4g1v0351800, lotjagi6g1v0316900,
lotjagi5g1v0012100, lotjagi1g1v0422700, lotjagi5g1v0124500, lotjagi2g1v0221000_lc, lotjagi2g1v0339600, lotjagi4g1v0459700

Regulation (3):
lotjagi1g1v0052500, lotjagi4g1v0317200, lotjagi1g1v0577500

MapMan bin: Protein homeostasis > ubiquitin-proteasome system > 26S proteasome
Identifier: 19.2.5
Parent bin: Protein homeostasis > ubiquitin-proteasome system
Child terms with annotated genes: Protein homeostasis > ubiquitin-proteasome system > 26S proteasome > 20S core particle (26); Protein homeostasis > ubiquitin-proteasome system > 26S proteasome > 19S regulatory particle (31); Protein homeostasis > ubiquitin-proteasome system > 26S proteasome > regulation (3)
